CDP-diacylglycerol biosynthesis in Wenxinia marina DSM 24838

Class: Phospholipid metabolism. Proteins placed by automatic annotation (unreviewed entries).

Sub-pathway: CDP-diacylglycerol from sn-glycerol 3-phosphate
Step 1 of 3: glycerol-3-phosphate 1-O-acyltransferase (EC 2.3.1.15). Genes: Wenmar_00890 (A0A0D0Q7S8)
  sn-glycerol 3-phosphate + an acyl-CoA = a 1-acyl-sn-glycero-3-phosphate + CoA [RHEA:15325]
Step 3 of 3: phosphatidate cytidylyltransferase (EC 2.7.7.41). Genes: Wenmar_03683 (A0A0D0PZG1)
  a 1,2-diacyl-sn-glycero-3-phosphate + CTP + H(+) = a CDP-1,2-diacyl-sn-glycerol + diphosphate [RHEA:16229]
